RNA processing > pre-mRNA splicing > U2-type-intron-specific major spliceosome > U2 small nuclear ribonucleoprotein particle (snRNP) > pre-mRNA splicing factor (SPF31)
Brachypodium distachyon, MapMan bin assignment (PLAZA 5.0)

Identifier: 16.2.1.2.7
Parent bin: RNA processing > pre-mRNA splicing > U2-type-intron-specific major spliceosome > U2 small nuclear ribonucleoprotein particle (snRNP)

Genes assigned to this bin (1):
- Bradi1g67451
